Pathway: Pyrimidine metabolism - Pseudopedobacter saltans
KEGG pathway psn00240
Organism: Pseudopedobacter saltans (Prokaryotes > Bacteria > Bacteroidota > Pseudopedobacter)
Projected from a reference pathway through KEGG orthologs, so not all of it need apply to this organism.
Class: Metabolism > Nucleotide metabolism

Pyrimidine ribonucleotide biosynthesis, UMP => UDP/UTP,CDP/CTP (module M00052, complete in this genome)
Step 1: UMP <=> UDP. ATP + UMP <=> ADP + UDP (R00158, EC 2.7.4.22). Catalysed by uridylate kinase: Pedsa_3167.
Step 2: UDP <=> UTP. ATP + UDP <=> ADP + UTP (R00156, EC 2.7.4.6). Catalysed by nucleoside-diphosphate kinase: Pedsa_3605.
Step 3: UTP => CTP. ATP + UTP + Ammonia <=> ADP + Orthophosphate + CTP (R00571, EC 6.3.4.2). Catalysed by CTP synthase: Pedsa_1068. Alternatively: ATP + UTP + L-Glutamine + H2O <=> ADP + Orthophosphate + CTP + L-Glutamate (R00573, EC 6.3.4.2). Catalysed by CTP synthase: Pedsa_1068.
Step 4: CTP <=> CDP. ATP + CDP <=> ADP + CTP (R00570, EC 2.7.4.6). Catalysed by nucleoside-diphosphate kinase: Pedsa_3605.

Deoxyribonucleotide biosynthesis, ADP/GDP/CDP/UDP => dATP/dGTP/dCTP/dUTP (module M00053, complete in this genome)
Step 1: ADP => dADP. dADP + Thioredoxin disulfide + H2O <=> Thioredoxin + ADP (R02017, EC 1.17.4.1). Catalysed by ribonucleoside-diphosphate reductase alpha chain: Pedsa_1250, Pedsa_1494; ribonucleoside-diphosphate reductase beta chain: Pedsa_1249.
Step 2: dADP => dATP. ATP + dADP <=> ADP + dATP (R01137, EC 2.7.4.6). Catalysed by nucleoside-diphosphate kinase: Pedsa_3605.
Step 3: New starting compound: GDP => dGDP. dGDP + Thioredoxin disulfide + H2O <=> GDP + Thioredoxin (R02019, EC 1.17.4.1). Catalysed by ribonucleoside-diphosphate reductase alpha chain: Pedsa_1250, Pedsa_1494; ribonucleoside-diphosphate reductase beta chain: Pedsa_1249.
Step 4: dGDP => dGTP. ATP + dGDP <=> ADP + dGTP (R01857, EC 2.7.4.6). Catalysed by nucleoside-diphosphate kinase: Pedsa_3605.
Step 5: New starting compound: CDP => dCDP. dCDP + Thioredoxin disulfide + H2O <=> Thioredoxin + CDP (R02024, EC 1.17.4.1). Catalysed by ribonucleoside-diphosphate reductase alpha chain: Pedsa_1250, Pedsa_1494; ribonucleoside-diphosphate reductase beta chain: Pedsa_1249.
Step 6: dCDP <=> dCTP. ATP + dCDP <=> ADP + dCTP (R02326, EC 2.7.4.6). Catalysed by nucleoside-diphosphate kinase: Pedsa_3605.
Step 7: New starting compound: UDP => dUDP. dUDP + Thioredoxin disulfide + H2O <=> Thioredoxin + UDP (R02018, EC 1.17.4.1). Catalysed by ribonucleoside-diphosphate reductase alpha chain: Pedsa_1250, Pedsa_1494; ribonucleoside-diphosphate reductase beta chain: Pedsa_1249.
Step 8: dUDP <=> dUTP. ATP + dUDP <=> ADP + dUTP (R02331, EC 2.7.4.6). Catalysed by nucleoside-diphosphate kinase: Pedsa_3605.

De novo pyrimidine biosynthesis, glutamine (+ PRPP) => UMP (module M00051, partly present)
Step 1: L-Glutamine => Carbamoyl phosphate. 2 ATP + L-Glutamine + HCO3- + H2O <=> 2 ADP + Orthophosphate + L-Glutamate + Carbamoyl phosphate (R00575, EC 6.3.5.5). Catalysed by carbamoyl-phosphate synthase large subunit: Pedsa_3133; carbamoyl-phosphate synthase small subunit: Pedsa_3596.
Step 2: Carbamoyl phosphate => N-Carbamoyl-L-aspartate. Carbamoyl phosphate + L-Aspartate <=> Orthophosphate + N-Carbamoyl-L-aspartate (R01397, EC 2.1.3.2). Catalysed by aspartate carbamoyltransferase catalytic subunit: Pedsa_1915.
Step 3: N-Carbamoyl-L-aspartate <=> (S)-Dihydroorotate. (S)-Dihydroorotate + H2O <=> N-Carbamoyl-L-aspartate (R01993, EC 3.5.2.3). Catalysed by dihydroorotase: Pedsa_0607, Pedsa_1710.
Step 4: (S)-Dihydroorotate <=> Orotate. (S)-Dihydroorotate + Quinone <=> Orotate + Hydroquinone (R01868, EC 1.3.5.2). Catalysed by dihydroorotate dehydrogenase: Pedsa_1489.
Step 5: Orotate + 5-Phospho-alpha-D-ribose 1-diphosphate <=> Orotidine 5'-phosphate. Orotidine 5'-phosphate + Diphosphate <=> Orotate + 5-Phospho-alpha-D-ribose 1-diphosphate (R01870, EC 2.4.2.10). Catalysed by orotate phosphoribosyltransferase: Pedsa_0214.
Step 6: Orotidine 5'-phosphate => UMP. Orotidine 5'-phosphate <=> UMP + CO2 (R00965, EC 4.1.1.23). Catalysed by orotidine-5'-phosphate decarboxylase: Pedsa_2099.

Pyrimidine deoxyribonucleotide biosynthesis, UDP => dTTP (module M00938, partly present)
Step 1: UDP => dUDP. Reaction R02018 (Pedsa_1250, Pedsa_1494, Pedsa_1249), as in step 7 of module M00053.
Step 2: dUDP <=> dUTP. Reaction R02331 (Pedsa_3605), as in step 8 of module M00053.
Step 3: dUTP => dUMP. dUTP + H2O <=> dUMP + Diphosphate (R02100, EC 3.6.1.23). Catalysed by dUTP diphosphatase: Pedsa_3267.
Step 4: dUMP => dTMP. dUMP + 5,10-Methylenetetrahydrofolate <=> Dihydrofolate + dTMP (R02101, EC 2.1.1.45). Catalysed by thymidylate synthase: Pedsa_2043.
Step 5: dTMP => dTDP. Reaction R02094. No gene is listed for this step.
Step 6: dTDP <=> dTTP. ATP + dTDP <=> ADP + dTTP (R02093, EC 2.7.4.6). Catalysed by nucleoside-diphosphate kinase: Pedsa_3605.

Further reactions
- Uracil => UMP. UMP + Diphosphate <=> Uracil + 5-Phospho-alpha-D-ribose 1-diphosphate (R00966, EC 2.4.2.9). Catalysed by uracil phosphoribosyltransferase: Pedsa_3210; pyrimidine operon attenuation protein / uracil phosphoribosyltransferase: Pedsa_3676, Pedsa_1914.
- UMP => Uridine. UMP + H2O <=> Uridine + Orthophosphate (R00963, EC 3.1.3.5). Catalysed by 5'/3'-nucleotidase: 5'-nucleotidase (Pedsa_3665), Pedsa_0276.
- Uridine => UMP. ATP + Uridine <=> ADP + UMP (R00964, EC 2.7.1.48). Catalysed by uridine kinase: Pedsa_0407.
- Uridine => UMP. UTP + Uridine <=> UDP + UMP (R00967). Catalysed by uridine kinase: Pedsa_0407.
- Uridine => UMP. GTP + Uridine <=> GDP + UMP (R00968, EC 2.7.1.48). Catalysed by uridine kinase: Pedsa_0407.
- Uridine => UMP. ITP + Uridine <=> IDP + UMP (R00970). Catalysed by uridine kinase: Pedsa_0407.
- Uridine <=> Uracil. Uridine + Orthophosphate <=> Uracil + alpha-D-Ribose 1-phosphate (R01876, EC 2.4.2.3). Catalysed by uridine phosphorylase: Pedsa_0903.
- Uridine => UMP. dGTP + Uridine <=> dGDP + UMP (R01880). Catalysed by uridine kinase: Pedsa_0407.
- Uridine => UMP. dTTP + Uridine <=> dTDP + UMP (R02097). Catalysed by uridine kinase: Pedsa_0407.
- Uridine => UMP. dCTP + Uridine <=> dCDP + UMP (R02327). Catalysed by uridine kinase: Pedsa_0407.
- Uridine => UMP. dUTP + Uridine <=> dUDP + UMP (R02332). Catalysed by uridine kinase: Pedsa_0407.
- dUMP => Deoxyuridine. dUMP + H2O <=> Deoxyuridine + Orthophosphate (R02102, EC 3.1.3.5). Catalysed by 5'/3'-nucleotidase: 5'-nucleotidase, Pedsa_0276.
- Deoxyuridine => dUMP. ATP + Deoxyuridine <=> ADP + dUMP (R02099, EC 2.7.1.21). Catalysed by thymidine kinase: Pedsa_0038.
- Deoxyuridine <=> Uracil. Deoxyuridine + Orthophosphate <=> Uracil + 2-Deoxy-D-ribose 1-phosphate (R02484, EC 2.4.2.3). Catalysed by uridine phosphorylase: Pedsa_0903.
- dTMP => Thymidine. dTMP + H2O <=> Thymidine + Orthophosphate (R01569, EC 3.1.3.5). Catalysed by 5'/3'-nucleotidase: 5'-nucleotidase, Pedsa_0276.
- Thymidine => dTMP. ATP + Thymidine <=> ADP + dTMP (R01567, EC 2.7.1.21). Catalysed by thymidine kinase: Pedsa_0038.
- dTTP => dTMP. dTTP + H2O <=> dTMP + Diphosphate (R11323, EC 3.6.1.-). Catalysed by nucleoside triphosphate pyrophosphatase: Pedsa_0662.
- UTP => UMP. UTP + H2O <=> UMP + Diphosphate (R00662, EC 3.6.1.-). Catalysed by nucleoside triphosphate pyrophosphatase: Pedsa_0662.
- CTP => CMP. CTP + H2O <=> CMP + Diphosphate (R00515, EC 3.6.1.-). Catalysed by nucleoside triphosphate pyrophosphatase: Pedsa_0662.
- Cytidine => CMP. ATP + Cytidine <=> ADP + CMP (R00513, EC 2.7.1.48). Catalysed by uridine kinase: Pedsa_0407.
- CMP => Cytidine. CMP + H2O <=> Cytidine + Orthophosphate (R00511, EC 3.1.3.5). Catalysed by 5'/3'-nucleotidase: 5'-nucleotidase, Pedsa_0276.
- Cytidine => CMP. UTP + Cytidine <=> UDP + CMP (R00516). Catalysed by uridine kinase: Pedsa_0407.
- CMP <=> CDP. ATP + CMP <=> ADP + CDP (R00512, EC 2.7.4.25). Catalysed by CMP/dCMP kinase: Pedsa_1910.
- dCMP => dUMP. dCMP + H2O <=> dUMP + Ammonia (R01663, EC 3.5.4.12). Catalysed by dCMP deaminase: Pedsa_1940.
- dCMP => Deoxycytidine. dCMP + H2O <=> Deoxycytidine + Orthophosphate (R01664, EC 3.1.3.5). Catalysed by 5'/3'-nucleotidase: 5'-nucleotidase, Pedsa_0276.
- Deoxycytidine => dCMP. ATP + Deoxycytidine <=> ADP + dCMP (R01666, EC 2.7.1.74). Catalysed by deoxyadenosine/deoxycytidine kinase: Pedsa_0621.
- dCMP <=> dCDP. ATP + dCMP <=> ADP + dCDP (R01665, EC 2.7.4.25). Catalysed by CMP/dCMP kinase: Pedsa_1910.
- 2'-Deoxy-5-hydroxymethylcytidine-5'-diphosphate => 2'-Deoxy-5-hydroxymethylcytidine-5'-triphosphate. 2'-Deoxy-5-hydroxymethylcytidine-5'-diphosphate + ATP <=> 2'-Deoxy-5-hydroxymethylcytidine-5'-triphosphate + ADP (R00139, EC 2.7.4.6). Catalysed by nucleoside-diphosphate kinase: Pedsa_3605.
- dCTP => dUTP. dCTP + H2O <=> dUTP + Ammonia (R02325, EC 3.5.4.13). Catalysed by dCTP deaminase: Pedsa_3586.
- Cytidine => CMP. GTP + Cytidine <=> GDP + CMP (R00517, EC 2.7.1.48). Catalysed by uridine kinase: Pedsa_0407.
- Cytidine => CMP. dATP + Cytidine <=> dADP + CMP (R01548). Catalysed by uridine kinase: Pedsa_0407.
- Cytidine => CMP. dGTP + Cytidine <=> dGDP + CMP (R02091). Catalysed by uridine kinase: Pedsa_0407.
- Cytidine => CMP. dCTP + Cytidine <=> dCDP + CMP (R02371). Catalysed by uridine kinase: Pedsa_0407.
- Cytidine => CMP. dUTP + Cytidine <=> dUDP + CMP (R02372). Catalysed by uridine kinase: Pedsa_0407.
- 3'-UMP => Uridine. 3'-UMP + H2O <=> Uridine + Orthophosphate (R01877, EC 3.1.3.6). Catalysed by 5'/3'-nucleotidase: 5'-nucleotidase, Pedsa_0276.
- 3'-CMP => Cytidine. 3'-CMP + H2O <=> Cytidine + Orthophosphate (R02370, EC 3.1.3.6). Catalysed by 5'/3'-nucleotidase: 5'-nucleotidase, Pedsa_0276.

Modules complete in this genome
- Pyrimidine ribonucleotide biosynthesis, UMP => UDP/UTP,CDP/CTP (M00052)
- Deoxyribonucleotide biosynthesis, ADP/GDP/CDP/UDP => dATP/dGTP/dCTP/dUTP (M00053)
